One subsystem of EMBL GEMs Salegentibacter flavus DSM 17794, a genome-scale metabolic model of Salegentibacter flavus DSM 17794: 3 reactions and 4 genes.
The model file names no subsystems; reactions are grouped by the subsystem or pathway that their identifiers have in BiGG, VMH, KEGG or MetaCyc, so a group may be only a fragment of its pathway.

reaction | equation | compartment | EC | gene rule | PMID
Acyl-CoA dehydrogenase (butanoyl-CoA) | Crotonoyl-CoA + H+ + Nicotinamide adenine dinucleotide - reduced => Butanoyl-CoA + Nicotinamide adenine dinucleotide | cytosol | 1.3.99.2 | WP_093405638.1 or WP_093406301.1 or WP_093408831.1 | -
Acyl-CoA dehydrogenase (hexanoyl-CoA) | H+ + Trans-Hex-2-enoyl-CoA + Nicotinamide adenine dinucleotide - reduced => Hexanoyl-CoA (n-C6:0CoA) + Nicotinamide adenine dinucleotide | cytosol | 1.3.1.44 | WP_093405638.1 or WP_093408831.1 | -
Fatty acid  CoA ligase  tetradecanoate | ATP + Coenzyme A + Tetradecanoate (n-C14:0) => AMP + Diphosphate + Tetradecanoyl-CoA (n-C14:0CoA) | cytosol | - | WP_093405761.1 | -

Subsystem: Fatty Acid Degradation